(S)-3-hydroxy-3-methylglutaryl-CoA degradation in Cupriavidus necator H16

Class: Metabolic intermediate metabolism. Proteins placed by automatic annotation (unreviewed entries).

Sub-pathway: acetoacetate from (S)-3-hydroxy-3-methylglutaryl-CoA
Step 1 of 1: hydroxymethylglutaryl-CoA lyase (EC 4.1.3.4). Genes: H16_A0186 (Q0KF83)
  (3S)-3-hydroxy-3-methylglutaryl-CoA = acetoacetate + acetyl-CoA [RHEA:24404]
